Organism: Humulus lupulus
Source: HopCyc enzyme list, placed on PMN pathways by enzyme name (computationally predicted pathway/genome database)

Reactions in order:
1. geranylgeranyl diphosphate + homogentisate + H+ => diphosphate + 2-methyl-6-geranylgeranyl-1,4-benzoquinol + CO2 (EC 2.5.1.116)
   no enzyme is linked to this step in the database
2. 2-methyl-6-geranylgeranyl-1,4-benzoquinol => δ-tocotrienol (EC 5.5.1.24)
   enzyme: delta-tocotrienol cyclase, encoded by 001896F.G11, 001896F.G13, 000614F.G20
3. S-adenosyl-L-methionine + δ-tocotrienol => S-adenosyl-L-homocysteine + β-tocotrienol + H+ (EC 2.1.1.95)
   enzyme: delta-tocotrienol methyltransferase, encoded by 001395F.G76, 004957F.G17, 006679F.G2, 001462F.G40, 000132F.G23, 000345F.G27, 000049F.G81
4. S-adenosyl-L-methionine + 2-methyl-6-geranylgeranyl-1,4-benzoquinol => S-adenosyl-L-homocysteine + 2,3-dimethyl-6-geranylgeranyl-1,4-benzoquinol + H+ (EC 2.1.1.295)
   enzyme: 2-methyl-6-geranylgeranyl-1,4-benzoquinol methyltransferase, encoded by 001661F.G14, 000028F.G69
   follows step 1
5. 2,3-dimethyl-6-geranylgeranyl-1,4-benzoquinol => γ-tocotrienol (EC 5.5.1.24)
   enzyme: gamma-tocotrienol cyclase, encoded by 001896F.G11, 001896F.G13, 000614F.G20
6. S-adenosyl-L-methionine + γ-tocotrienol => S-adenosyl-L-homocysteine + α-tocotrienol + H+ (EC 2.1.1.95)
   enzyme: gamma-tocotrienol methyltransferase, encoded by 001395F.G76, 004957F.G17, 006679F.G2, 001462F.G40, 000132F.G23, 000345F.G27, 000049F.G81

Genes (12): 001896F.G11, 001896F.G13, 000614F.G20, 001395F.G76, 004957F.G17, 006679F.G2, 001462F.G40, 000132F.G23, 000345F.G27, 000049F.G81, 001661F.G14, 000028F.G69

This is the pathway vitamin E biosynthesis (tocotrienols)

Identifier: PWY-7436
Synonyms: tocotrienol biosynthesis
Pathway class: Quinol and Quinone Biosynthesis; Vitamin Biosynthesis
Linked pathways: geranylgeranyl diphosphate -> geranylgeranyl diphosphate biosynthesis; homogentisate -> L-phenylalanine biosynthesis III (cytosolic, plants) -> 4-hydroxyphenylpyruvate biosynthesis
Evidence in the reference record: experimental
References: PMID 8827691, 23733887, 12897790, 8464850, 21223386, 22763462, 18810749, 17110122, 526275

Summary (from the reference record of this pathway):
The term vitamin E (tocochromenols) is a collective term for the eight forms of tocotrienols and tocopherols, each existing as α, β, γ, and δ species. Structurally tocotrienols and tocopherols differ only in the degree of unsaturation of their side-chain. The tocotrienol chain comprises three trans-double bonds, whereas the tocopherol chain is fully saturated. In addition, the α, β, γ, and δ species of both compound groups vary in the methylation pattern of the chromanol ring [PMID 12897790]. The tocotrienols are mostly found in monocots and a few dicots [PMID 17110122] whereas tocopherols are wider spread in the plant kingdom and dominate in the dicots [PMID 8827691]. Tocotrienols are known as potent antioxidant and because of that have been appreciated for their nutritive value in human food and animal fodder [PMID 8464850]. Moreover, health-promoting assets of tocotrienols such as anticancer properties [PMID 22095072] made this compound group commercially interesting as nutraceuticals. The biosynthetic pathway of tocotrienols (this pathway) only differs in one step from the biosynthesis of tocopherols (see vitamin E biosynthesis (tocopherols)). The first committed step of the pathway catalyzed by the homogentisate geranylgeranyl transferase (HGGT) is characterized by the high acceptance of geranylgeranyl diphosphate over the similar phytyl diphosphate which leads the way into tocopherol biosynthesis [PMID 12897790, 21223386]. All other enzymes after this step, i.e. tocopherol cyclases [PMID 18810749, 23733887] and tocopherol methyltransferases [PMID 22763462] can work with either one of the precursors and produce either tocotrienols, tocopherols or a mixture of both. This could also be demonstrated by introducing barley HGGT to species which do not produce tocotrienols, e.g. Arabidopsis, corn and tobacco. As a result of the transformation the transgenic plants produced predominantly tocotrienols and enhanced the overall production of vitamin E in those species [PMID 12897790, 21223386, 18810749, 526275].
